Pathway: One carbon pool by folate - Ciona intestinalis (yellow sea squirt)
KEGG pathway cin00670
Organism: Ciona intestinalis (yellow sea squirt) (Eukaryotes > Animals > other Chordates > Tunicates)
The steps and any description are KEGG's general ones. This genome's genes are matched to them by orthology.
Class: Metabolism > Metabolism of cofactors and vitamins

[C1-unit interconversion, eukaryotes (module M00141, complete in this genome)]
1) Tetrahydrofolate <=> 5,10-Methylenetetrahydrofolate. 5,10-Methylenetetrahydrofolate + Glycine + H2O <=> Tetrahydrofolate + L-Serine (R00945, EC 2.1.2.1). Catalysed by glycine hydroxymethyltransferase: 100176513, 100187164.
2) 5,10-Methylenetetrahydrofolate <=> 5,10-Methenyltetrahydrofolate. 5,10-Methylenetetrahydrofolate + NADP+ <=> 5,10-Methenyltetrahydrofolate + NADPH (R01220, EC 1.5.1.5). Catalysed by methylenetetrahydrofolate dehydrogenase (NADP+) / methenyltetrahydrofolate cyclohydrolase / formyltetrahydrofolate synthetase: 100185664. Alternatively: 5,10-Methylenetetrahydrofolate + NAD+ <=> 5,10-Methenyltetrahydrofolate + NADH (R01218, EC 1.5.1.15). Catalysed by methylenetetrahydrofolate dehydrogenase(NAD+) / 5,10-methenyltetrahydrofolate cyclohydrolase: 100186867.
3) 5,10-Methenyltetrahydrofolate <=> 10-Formyltetrahydrofolate. 5,10-Methenyltetrahydrofolate + H2O <=> 10-Formyltetrahydrofolate + H+ (R01655, EC 3.5.4.9). Catalysed by methylenetetrahydrofolate dehydrogenase (NADP+) / methenyltetrahydrofolate cyclohydrolase / formyltetrahydrofolate synthetase: 100185664; methylenetetrahydrofolate dehydrogenase(NAD+) / 5,10-methenyltetrahydrofolate cyclohydrolase: 100186867.
4) 10-Formyltetrahydrofolate <=> Tetrahydrofolate. Tetrahydrofolate + Formate + ATP <=> ADP + Orthophosphate + 10-Formyltetrahydrofolate (R00943, EC 6.3.4.3). Catalysed by methylenetetrahydrofolate dehydrogenase (NADP+) / methenyltetrahydrofolate cyclohydrolase / formyltetrahydrofolate synthetase: 100185664.

[Methionine degradation (module M00035, complete in this genome)]
1) L-Methionine => S-Adenosyl-L-methionine. Orthophosphate + Diphosphate + S-Adenosyl-L-methionine <=> ATP + L-Methionine + H2O (R00177, EC 2.5.1.6). Catalysed by S-adenosylmethionine synthetase: 100177357.
2) S-Adenosyl-L-methionine => S-Adenosyl-L-homocysteine. S-Adenosyl-L-methionine + DNA cytosine <=> S-Adenosyl-L-homocysteine + 5-Methylcytosine in DNA (R04858, EC 2.1.1.37). Catalysed by DNA (cytosine-5)-methyltransferase 1: zf(cxxc)-5 (100170066); DNA (cytosine-5)-methyltransferase 3: 100176613.
3) S-Adenosyl-L-homocysteine => L-Homocysteine. S-Adenosyl-L-homocysteine + H2O <=> Adenosine + L-Homocysteine (R00192, EC 3.13.2.1). Catalysed by adenosylhomocysteinase: 100183786, 100184688.
4) L-Serine + L-Homocysteine => L-Cystathionine. L-Serine + L-Homocysteine <=> L-Cystathionine + H2O (R01290, EC 4.2.1.22). Catalysed by cystathionine beta-synthase: 100180445.

[Betaine biosynthesis, choline => betaine (module M00555, complete in this genome)]
1) Choline => Betaine aldehyde. Choline + Acceptor <=> Betaine aldehyde + Reduced acceptor (R01025, EC 1.1.99.1). Catalysed by choline dehydrogenase: 100183857.
2) Betaine aldehyde => Betaine. Betaine aldehyde + NAD+ + H2O <=> Betaine + NADH + 2 H+ (R02565, EC 1.2.1.8). Catalysed by aldehyde dehydrogenase family 7 member A1: 100184485. Alternatively: Betaine aldehyde + NADP+ + H2O <=> Betaine + NADPH + 2 H+ (R02566, EC 1.2.1.8). Catalysed by aldehyde dehydrogenase family 7 member A1: 100184485.

[Betaine metabolism, animals, betaine => glycine (module M00974, partly present)]
1) Betaine => N,N-Dimethylglycine. Betaine + L-Homocysteine <=> N,N-Dimethylglycine + L-Methionine (R02821, EC 2.1.1.5). Catalysed by betaine-homocysteine S-methyltransferase: 100180493, 100181849, 100182838, 113474336.
2) N,N-Dimethylglycine => Sarcosine. Reaction R01565. No gene is listed for this step.
3) Sarcosine => Glycine. Sarcosine + Tetrahydrofolate + Electron-transferring flavoprotein <=> Glycine + 5,10-Methylenetetrahydrofolate + Reduced electron-transferring flavoprotein (R00611, EC 1.5.8.3). Catalysed by sarcosine dehydrogenase: 100179924, 100182727, 100184925.

[Further reactions]
L-Cystathionine => L-Cysteine. L-Cystathionine + H2O <=> L-Cysteine + Ammonia + 2-Oxobutanoate (R01001, EC 4.4.1.1). Catalysed by cystathionine gamma-lyase: 100184574.
5-Methyltetrahydrofolate <=> Tetrahydrofolate. 5-Methyltetrahydrofolate + L-Homocysteine <=> Tetrahydrofolate + L-Methionine (R00946, EC 2.1.1.13). Catalysed by 5-methyltetrahydrofolate--homocysteine methyltransferase: 100179361.
Tetrahydrofolate <=> 5,10-Methylenetetrahydrofolate. [Protein]-S8-aminomethyldihydrolipoyllysine + Tetrahydrofolate <=> Dihydrolipoylprotein + 5,10-Methylenetetrahydrofolate + Ammonia (R04125, EC 2.1.2.10). Catalysed by glycine cleavage system T protein (aminomethyltransferase): 100182526.
5,10-Methylenetetrahydrofolate => 5-Methyltetrahydrofolate. 5-Methyltetrahydrofolate + NADP+ <=> 5,10-Methylenetetrahydrofolate + NADPH + H+ (R01224, EC 1.5.1.53). Catalysed by methylenetetrahydrofolate reductase (NADPH): 100180174.
5,10-Methylenetetrahydrofolate <=> Dihydrofolate. dUMP + 5,10-Methylenetetrahydrofolate <=> Dihydrofolate + dTMP (R02101, EC 2.1.1.45). Catalysed by thymidylate synthase: 100182815.
Dihydrofolate <=> Tetrahydrofolate. Tetrahydrofolate + NAD+ <=> Dihydrofolate + NADH + H+ (R00936, EC 1.5.1.3). Catalysed by dihydrofolate reductase: 100182410, 100187224.
Dihydrofolate <=> Tetrahydrofolate. Tetrahydrofolate + NADP+ <=> Dihydrofolate + NADPH + H+ (R00939, EC 1.5.1.3). Catalysed by dihydrofolate reductase: 100182410, 100187224.
5,10-Methenyltetrahydrofolate => Folinic acid. Folinic acid <=> 5,10-Methenyltetrahydrofolate + H2O (R02300, EC 2.1.2.10). Catalysed by glycine cleavage system T protein (aminomethyltransferase): 100182526.
5,10-Methenyltetrahydrofolate <=> 5-Formiminotetrahydrofolate. 5-Formiminotetrahydrofolate + H+ <=> 5,10-Methenyltetrahydrofolate + Ammonia (R02302, EC 4.3.1.4). Catalysed by glutamate formiminotransferase / formiminotetrahydrofolate cyclodeaminase: 100184708.
5-Formiminotetrahydrofolate <=> Tetrahydrofolate. 5-Formiminotetrahydrofolate + L-Glutamate <=> Tetrahydrofolate + N-Formimino-L-glutamate (R02287, EC 2.1.2.5). Catalysed by glutamate formiminotransferase / formiminotetrahydrofolate cyclodeaminase: 100184708.
5,10-Methenyltetrahydrofolate => Tetrahydrofolate. 5'-Phosphoribosylglycinamide + 5,10-Methenyltetrahydrofolate + H2O <=> 5'-Phosphoribosyl-N-formylglycinamide + Tetrahydrofolate (R04326, EC 2.1.2.2). Catalysed by phosphoribosylamine--glycine ligase / phosphoribosylglycinamide formyltransferase / phosphoribosylformylglycinamidine cyclo-ligase: 100177674.
Folinic acid => Tetrahydrofolate. Folinic acid + L-Glutamate <=> Tetrahydrofolate + N-Formyl-L-glutamate (R03189, EC 2.1.2.5). Catalysed by glutamate formiminotransferase / formiminotetrahydrofolate cyclodeaminase: 100184708.
10-Formyltetrahydrofolate => Tetrahydrofolate. 10-Formyltetrahydrofolate + NADP+ + H2O <=> Tetrahydrofolate + CO2 + NADPH + H+ (R00941, EC 1.5.1.6). Catalysed by formyltetrahydrofolate dehydrogenase: 100184767.
10-Formyltetrahydrofolate <=> Tetrahydrofolate. 10-Formyltetrahydrofolate + 5'-Phosphoribosylglycinamide <=> Tetrahydrofolate + 5'-Phosphoribosyl-N-formylglycinamide (R04325, EC 2.1.2.2). Catalysed by phosphoribosylamine--glycine ligase / phosphoribosylglycinamide formyltransferase / phosphoribosylformylglycinamidine cyclo-ligase: 100177674.
10-Formyltetrahydrofolate <=> Tetrahydrofolate. 10-Formyltetrahydrofolate + 1-(5'-Phosphoribosyl)-5-amino-4-imidazolecarboxamide <=> Tetrahydrofolate + 1-(5'-Phosphoribosyl)-5-formamido-4-imidazolecarboxamide (R04560, EC 2.1.2.3). Catalysed by phosphoribosylaminoimidazolecarboxamide formyltransferase / IMP cyclohydrolase: 100178564.
L-Homocysteine => L-Methionine. S-Methyl-L-methionine + L-Homocysteine <=> 2 L-Methionine (R11063, EC 2.1.1.10). Catalysed by homocysteine S-methyltransferase: 100176817.
Folate => Tetrahydrofolate. Tetrahydrofolate + 2 NAD+ <=> Folate + 2 NADH + 2 H+ (R00937, EC 1.5.1.3). Catalysed by dihydrofolate reductase: 100182410, 100187224.
Folate => Tetrahydrofolate. Tetrahydrofolate + 2 NADP+ <=> Folate + 2 NADPH + 2 H+ (R00940, EC 1.5.1.3). Catalysed by dihydrofolate reductase: 100182410, 100187224.
Folate <=> Dihydrofolate. Dihydrofolate + NAD+ <=> Folate + NADH + H+ (R02235, EC 1.5.1.3). Catalysed by dihydrofolate reductase: 100182410, 100187224.
Folate <=> Dihydrofolate. Dihydrofolate + NADP+ <=> Folate + NADPH + H+ (R02236, EC 1.5.1.3). Catalysed by dihydrofolate reductase: 100182410, 100187224.

[Other genes on the map]
100176441: glycine dehydrogenase (decarboxylating), mitochondrial-like [K00281; EC 1.4.4.2]
100180742: dihydrolipoyl dehydrogenase, mitochondrial [K00382; EC 1.8.1.4]
100184495: glycine cleavage system H protein [K02437]

[Modules complete in this genome]
Methionine degradation (M00035)
C1-unit interconversion, eukaryotes (M00141)
Cysteine biosynthesis, homocysteine + serine => cysteine (M00338)
Betaine biosynthesis, choline => betaine (M00555)
Glycine cleavage system (M00621)
